IMP biosynthesis via salvage pathway in Cimex lectularius

Class: Purine metabolism. Proteins placed by automatic annotation (unreviewed entries).

Sub-pathway: IMP from AMP
Step 1 of 1: AMP deaminase (EC 3.5.4.6). Genes: LOC106664718 (A0A8I6RH51), 106664876 (A0A8I6RM53)
  AMP + H2O + H(+) = IMP + NH4(+) [RHEA:14777]
